Diterpenoid biosynthesis - Ricinus communis (castor bean)
KEGG pathway rcu00904
Organism: Ricinus communis (castor bean) (Eukaryotes > Plants > Eudicots > Spurge family)
The steps and any description are KEGG's general ones. This genome's genes are matched to them by orthology.
Class: Metabolism > Metabolism of terpenoids and polyketides

[Gibberellin A12 biosynthesis, plants, GAPP => GA12 (module M00927, complete in this genome)]
Step 1: Geranylgeranyl diphosphate <=> ent-Copalyl diphosphate (R02068, EC 5.5.1.13). Catalysed by ent-copalyl diphosphate synthase: 8272032.
Step 2: ent-Copalyl diphosphate => ent-Kaurene. ent-Copalyl diphosphate <=> ent-Kaurene + Diphosphate (R05092, EC 4.2.3.19). Catalysed by ent-kaurene synthase: 8259343, 8282989, 8282984, 8282990, 8277650, 8259388.
Step 3: ent-Kaurene => Kaur-16-en-18-ol. ent-Kaurene + [Reduced NADPH---hemoprotein reductase] + Oxygen <=> Kaur-16-en-18-ol + [Oxidized NADPH---hemoprotein reductase] + H2O (R06291, EC 1.14.14.86). Catalysed by ent-kaurene oxidase: 8260887.
Step 4: Kaur-16-en-18-ol => Kaur-16-en-18-al. Kaur-16-en-18-ol + [Reduced NADPH---hemoprotein reductase] + Oxygen <=> Kaur-16-en-18-al + [Oxidized NADPH---hemoprotein reductase] + 2 H2O (R06292, EC 1.14.14.86). Catalysed by ent-kaurene oxidase: 8260887.
Step 5: Kaur-16-en-18-al => Kaur-16-en-18-oic acid. Kaur-16-en-18-al + [Reduced NADPH---hemoprotein reductase] + Oxygen <=> Kaur-16-en-18-oic acid + [Oxidized NADPH---hemoprotein reductase] + H2O (R06293, EC 1.14.14.86). Catalysed by ent-kaurene oxidase: 8260887.
Step 6: Kaur-16-en-18-oic acid => ent-7alpha-Hydroxykaur-16-en-19-oic acid. Kaur-16-en-18-oic acid + [Reduced NADPH---hemoprotein reductase] + Oxygen <=> ent-7alpha-Hydroxykaur-16-en-19-oic acid + [Oxidized NADPH---hemoprotein reductase] + H2O (R06294, EC 1.14.14.107). Catalysed by ent-kaurenoic acid monooxygenase: 8266689.
Step 7: ent-7alpha-Hydroxykaur-16-en-19-oic acid => Gibberellin A12 aldehyde. ent-7alpha-Hydroxykaur-16-en-19-oic acid + [Reduced NADPH---hemoprotein reductase] + Oxygen <=> Gibberellin A12 aldehyde + [Oxidized NADPH---hemoprotein reductase] + 2 H2O (R06295, EC 1.14.14.107). Catalysed by ent-kaurenoic acid monooxygenase: 8266689.
Step 8: Gibberellin A12 aldehyde => Gibberellin A12. Gibberellin A12 aldehyde + [Reduced NADPH---hemoprotein reductase] + Oxygen <=> Gibberellin A12 + [Oxidized NADPH---hemoprotein reductase] + H2O (R06297, EC 1.14.14.107). Catalysed by ent-kaurenoic acid monooxygenase: 8266689.

[Gibberellin A4/A1 biosynthesis, plants, GA12/GA53 => GA4/GA1 (module M00928, complete in this genome)]
Step 1: Gibberellin A12 => Gibberellin A15 open lactone. Gibberellin A12 + 2-Oxoglutarate + Oxygen <=> Gibberellin A15 open lactone + Succinate + CO2 (R06322, EC 1.14.11.12). Catalysed by gibberellin-44 dioxygenase: 8258480, 8258329, 8270189, 8270950.
Step 2: Gibberellin A15 open lactone => Gibberellin A24. Gibberellin A15 open lactone + 2-Oxoglutarate + Oxygen <=> Gibberellin A24 + Succinate + CO2 + H2O (R06323, EC 1.14.11.12). Catalysed by gibberellin-44 dioxygenase: 8258480, 8258329, 8270189, 8270950.
Step 3: Gibberellin A24 => Gibberellin A9. Gibberellin A24 <=> Gibberellin A9 + CO2 (R06326, EC 1.14.11.12). Catalysed by gibberellin-44 dioxygenase: 8258480, 8258329, 8270189, 8270950.
Step 4: Gibberellin A9 => Gibberellin A4. Gibberellin A9 + 2-Oxoglutarate + Oxygen <=> Gibberellin A4 + Succinate + CO2 (R06336, EC 1.14.11.15). Catalysed by gibberellin 3beta-dioxygenase: 8284858, 8278575, 8278615, 8271352.
Step 5: New starting compound: Gibberellin A53 => Gibberellin A44 diacid. Gibberellin A53 + 2-Oxoglutarate + Oxygen <=> Gibberellin A44 diacid + Succinate + CO2 (R05097, EC 1.14.11.12). Catalysed by gibberellin-44 dioxygenase: 8258480, 8258329, 8270189, 8270950.
Step 6: Gibberellin A44 diacid => Gibberellin A19. Gibberellin A44 diacid + 2-Oxoglutarate + Oxygen <=> Gibberellin A19 + Succinate + CO2 + H2O (R03806, EC 1.14.11.12). Catalysed by gibberellin-44 dioxygenase: 8258480, 8258329, 8270189, 8270950.
Step 7: Gibberellin A19 => Gibberellin A20. Gibberellin A19 + 2 2-Oxoglutarate + 2 Oxygen <=> Gibberellin A20 + 3 CO2 + 2 Succinate + H2O (R03807, EC 1.14.11.12). Catalysed by gibberellin-44 dioxygenase: 8258480, 8258329, 8270189, 8270950.
Step 8: Gibberellin A20 => Gibberellin A1. Gibberellin A20 + 2-Oxoglutarate + Oxygen <=> Gibberellin A1 + Succinate + CO2 (R03009, EC 1.14.11.15). Catalysed by gibberellin 3beta-dioxygenase: 8284858, 8278575, 8278615, 8271352.

[Further reactions]
- Geranylgeranyl diphosphate => Casbene. Geranylgeranyl diphosphate <=> Casbene + Diphosphate (R02064, EC 4.2.3.8). Catalysed by casbene synthase: 8259981, 8259984.
- (E,E)-Geranyllinalool <=> (E,E)-4,8,12-Trimethyltrideca-1,3,7,11-tetraene. (E,E)-Geranyllinalool + [Reduced NADPH---hemoprotein reductase] + Oxygen <=> (E,E)-4,8,12-Trimethyltrideca-1,3,7,11-tetraene + But-3-en-2-one + [Oxidized NADPH---hemoprotein reductase] + 2 H2O (R10562, EC 1.14.14.58). Catalysed by trimethyltridecatetraene/dimethylnonatriene synthase: 8286091.
- ent-7alpha-Hydroxykaur-16-en-19-oic acid => 6beta,7beta-Dihydroxykaurenoic acid. ent-7alpha-Hydroxykaur-16-en-19-oic acid + [Reduced NADPH---hemoprotein reductase] + Oxygen <=> 6beta,7beta-Dihydroxykaurenoic acid + [Oxidized NADPH---hemoprotein reductase] + H2O (R06296, EC 1.14.14.107). Catalysed by ent-kaurenoic acid monooxygenase: 8266689.
- Gibberellin A4 => Gibberellin A34. Gibberellin A4 + 2-Oxoglutarate + Oxygen <=> Gibberellin A34 + Succinate + CO2 (R06338, EC 1.14.11.13). Catalysed by gibberellin 2beta-dioxygenase: 8265631, 8261301, 8267296, 8280721, 8264113, 8275353, 8286217, 8267380, 8280723.
- Gibberellin A34 <=> Gibberellin A34-catabolite (R06342, EC 1.14.11.13). Catalysed by gibberellin 2beta-dioxygenase: 8265631, 8261301, 8267296, 8280721, 8264113, 8275353, 8286217, 8267380, 8280723.
- Gibberellin A1 => Gibberellin A8. Gibberellin A1 + 2-Oxoglutarate + Oxygen <=> Gibberellin A8 + Succinate + CO2 (R03008, EC 1.14.11.13). Catalysed by gibberellin 2beta-dioxygenase: 8265631, 8261301, 8267296, 8280721, 8264113, 8275353, 8286217, 8267380, 8280723.
- Gibberellin A8 <=> Gibberellin A8-catabolite (R06345, EC 1.14.11.13). Catalysed by gibberellin 2beta-dioxygenase: 8265631, 8261301, 8267296, 8280721, 8264113, 8275353, 8286217, 8267380, 8280723.
- Gibberellin A20 => Gibberellin A29. Gibberellin A20 + 2-Oxoglutarate + Oxygen <=> Gibberellin A29 + Succinate + CO2 (R03809, EC 1.14.11.13). Catalysed by gibberellin 2beta-dioxygenase: 8265631, 8261301, 8267296, 8280721, 8264113, 8275353, 8286217, 8267380, 8280723.
- Gibberellin A29 <=> Gibberellin A29-catabolite (R06344, EC 1.14.11.13). Catalysed by gibberellin 2beta-dioxygenase: 8265631, 8261301, 8267296, 8280721, 8264113, 8275353, 8286217, 8267380, 8280723.
- Gibberellin A9 => Gibberellin A51. Gibberellin A9 + 2-Oxoglutarate + Oxygen <=> Gibberellin A51 + Succinate + CO2 (R06337, EC 1.14.11.13). Catalysed by gibberellin 2beta-dioxygenase: 8265631, 8261301, 8267296, 8280721, 8264113, 8275353, 8286217, 8267380, 8280723.
- Gibberellin A51 <=> Gibberellin A51-catabolite (R06343, EC 1.14.11.13). Catalysed by gibberellin 2beta-dioxygenase: 8265631, 8261301, 8267296, 8280721, 8264113, 8275353, 8286217, 8267380, 8280723.

[Modules complete in this genome]
- Gibberellin A12 biosynthesis, plants, GAPP => GA12 (M00927)
- Gibberellin A4/A1 biosynthesis, plants, GA12/GA53 => GA4/GA1 (M00928)
